A KEGG organism pathway
Organism: Vespa crabro (European hornet) (Eukaryotes > Animals > Insects > Hymenoptera)
The steps and any description are KEGG's general ones. This genome's genes are matched to them by orthology.

[Reaction sequence 1]
(1) L-Methionine => S-Adenosyl-L-methionine. Orthophosphate + Diphosphate + S-Adenosyl-L-methionine <=> ATP + L-Methionine + H2O (R00177, EC 2.5.1.6). Catalysed by S-adenosylmethionine synthetase: Sam-S (124428774).
(2) S-Adenosyl-L-methionine => S-Adenosyl-L-homocysteine. S-Adenosyl-L-methionine + DNA cytosine <=> S-Adenosyl-L-homocysteine + 5-Methylcytosine in DNA (R04858, EC 2.1.1.37). Catalysed by DNA (cytosine-5)-methyltransferase 1: 124426623.
(3) S-Adenosyl-L-homocysteine => L-Homocysteine. S-Adenosyl-L-homocysteine + H2O <=> Adenosine + L-Homocysteine (R00192, EC 3.13.2.1). Catalysed by adenosylhomocysteinase: 124425767, Ahcy (124431890).
(4) L-Serine + L-Homocysteine => L-Cystathionine. L-Serine + L-Homocysteine <=> L-Cystathionine + H2O (R01290, EC 4.2.1.22). Catalysed by cystathionine beta-synthase: Cbs (124432736).

[Reaction sequence 2 (genes listed for only part of it)]
(1) L-Methionine => S-Adenosyl-L-methionine. Reaction R00177 (Sam-S), as in step 1 of reaction sequence 1.
(2) S-Adenosyl-L-methionine => S-Adenosylmethioninamine. S-Adenosyl-L-methionine + H+ <=> S-Adenosylmethioninamine + CO2 (R00178, EC 4.1.1.50). Catalysed by S-adenosylmethionine decarboxylase: SamDC (124430522).
(3) S-Adenosylmethioninamine => 5'-Methylthioadenosine. S-Adenosylmethioninamine + Putrescine <=> 5'-Methylthioadenosine + Spermidine (R01920, EC 2.5.1.16). Catalysed by spermidine synthase: SpdS (124427275).
(4) 5'-Methylthioadenosine => 5-Methylthio-D-ribose. Reaction R01401. No gene is listed for this step.
(5) 5-Methylthio-D-ribose => S-Methyl-5-thio-D-ribose 1-phosphate. Reaction R04143. No gene is listed for this step.
(6) S-Methyl-5-thio-D-ribose 1-phosphate <=> S-Methyl-5-thio-D-ribulose 1-phosphate (R04420, EC 5.3.1.23). Catalysed by methylthioribose-1-phosphate isomerase: 124431739.
(7) S-Methyl-5-thio-D-ribulose 1-phosphate => 2,3-Diketo-5-methylthiopentyl-1-phosphate. S-Methyl-5-thio-D-ribulose 1-phosphate <=> 2,3-Diketo-5-methylthiopentyl-1-phosphate + H2O (R07392, EC 4.2.1.109). Catalysed by methylthioribulose-1-phosphate dehydratase: 124425511.
(8) 2,3-Diketo-5-methylthiopentyl-1-phosphate => 2-Hydroxy-3-keto-5-methylthiopentenyl-1-phosphate. Reaction R07393. No gene is listed for this step.
(9) 2-Hydroxy-3-keto-5-methylthiopentenyl-1-phosphate => 1,2-Dihydroxy-5-(methylthio)pent-1-en-3-one. Reaction R07394. No gene is listed for this step.
(10) 1,2-Dihydroxy-5-(methylthio)pent-1-en-3-one => 4-Methylthio-2-oxobutanoic acid. 1,2-Dihydroxy-5-(methylthio)pent-1-en-3-one + Oxygen <=> 4-Methylthio-2-oxobutanoic acid + Formate (R07364, EC 1.13.11.54). Catalysed by 1,2-dihydroxy-3-keto-5-methylthiopentene dioxygenase: Adi1 (124429106).
(11) 4-Methylthio-2-oxobutanoic acid => L-Methionine. 4-Methylthio-2-oxobutanoic acid + L-Glutamate <=> L-Methionine + 2-Oxoglutarate (R07396, EC 2.6.1.5). Catalysed by tyrosine aminotransferase: Tat (124428879).

[Further reactions]
* L-Cystathionine => L-Homocysteine. L-Cystathionine + H2O <=> L-Homocysteine + Ammonia + Pyruvate (R01286, EC 4.4.1.13). Catalysed by kynurenine---oxoglutarate transaminase / cysteine-S-conjugate beta-lyase / glutamine---phenylpyruvate transaminase: Kyat (124426888).
* L-Cystathionine <=> L-Cysteine. L-Cystathionine + H2O <=> L-Cysteine + Ammonia + 2-Oxobutanoate (R01001, EC 4.4.1.1). Catalysed by cystathionine gamma-lyase: Cth (124422979).
* S-Adenosyl-L-methionine => S-Adenosyl-L-homocysteine. S-Adenosyl-L-methionine + Glycine <=> S-Adenosyl-L-homocysteine + Sarcosine (R00367, EC 2.1.1.20). Catalysed by glycine N-methyltransferase: Gnmt (124425994).
* S-Adenosylmethioninamine => 5'-Methylthioadenosine. S-Adenosylmethioninamine + Spermidine <=> 5'-Methylthioadenosine + Spermine (R02869, EC 2.5.1.22). Catalysed by spermine synthase: Sms (124426327).
* 1,2-Dihydroxy-5-(methylthio)pent-1-en-3-one => 3-(Methylthio)propanoate. 1,2-Dihydroxy-5-(methylthio)pent-1-en-3-one + Oxygen <=> 3-(Methylthio)propanoate + Formate + CO (R07363, EC 1.13.11.53). Catalysed by 1,2-dihydroxy-3-keto-5-methylthiopentene dioxygenase: Adi1.
* L-Homocysteine => L-Methionine. S-Methyl-L-methionine + L-Homocysteine <=> 2 L-Methionine (R11063, EC 2.1.1.10). Catalysed by homocysteine S-methyltransferase: 124422797.
* 2-Oxobutanoate <=> (S)-2-Aminobutanoate. (S)-2-Aminobutanoate + 2-Oxoglutarate <=> 2-Oxobutanoate + L-Glutamate (R10991, EC 2.6.1.42). Catalysed by branched-chain amino acid aminotransferase: Bcat (124431751).
* (S)-2-Aminobutanoate => gamma-L-Glutamyl-L-2-aminobutyrate. ATP + L-Glutamate + (S)-2-Aminobutanoate <=> ADP + Orthophosphate + gamma-L-Glutamyl-L-2-aminobutyrate (R10993, EC 6.3.2.2). Catalysed by glutamate---cysteine ligase catalytic subunit: Gclc (124421775); glutamate---cysteine ligase regulatory subunit: Gclm (124432422).
* gamma-L-Glutamyl-L-2-aminobutyrate => Ophthalmate. ATP + gamma-L-Glutamyl-L-2-aminobutyrate + Glycine <=> ADP + Orthophosphate + Ophthalmate (R10994, EC 6.3.2.3). Catalysed by glutathione synthase: 124422471, 124429293.
* 2-Oxobutanoate <=> (S)-2-Aminobutanoate. L-Alanine + 2-Oxobutanoate <=> Pyruvate + (S)-2-Aminobutanoate (R10992, EC 2.6.1.44). Catalysed by alanine-glyoxylate transaminase / (R)-3-amino-2-methylpropionate-pyruvate transaminase: 124421743.
* L-Cysteine <=> Pyruvate. L-Cysteine + H2O <=> Hydrogen sulfide + Pyruvate + Ammonia (R00782, EC 4.4.1.1, 4.4.1.13). Catalysed by kynurenine---oxoglutarate transaminase / cysteine-S-conjugate beta-lyase / glutamine---phenylpyruvate transaminase: Kyat; cystathionine gamma-lyase: Cth.
* L-Cysteine => 3-Sulfino-L-alanine. L-Cysteine + Oxygen <=> 3-Sulfino-L-alanine (R00893, EC 1.13.11.20). Catalysed by cysteine dioxygenase: 124430434.
* 3-Sulfino-L-alanine => 3-Sulfinylpyruvate. 3-Sulfino-L-alanine + 2-Oxoglutarate <=> 3-Sulfinylpyruvate + L-Glutamate (R02619, EC 2.6.1.1). Catalysed by aspartate aminotransferase, cytoplasmic: Got1 (124423101); aspartate aminotransferase, mitochondrial: Got2 (124424054).
* Mercaptopyruvate => 3-Mercaptolactate. 3-Mercaptolactate + NAD+ <=> Mercaptopyruvate + NADH + H+ (R03104, EC 1.1.1.27). Catalysed by L-lactate dehydrogenase: 124428378, 124428379, 124432037, 124432038.
* L-Cysteine <=> Mercaptopyruvate. L-Cysteine + 2-Oxoglutarate <=> Mercaptopyruvate + Glutamate (R00896, EC 2.6.1.1). Catalysed by aspartate aminotransferase, cytoplasmic: Got1; aspartate aminotransferase, mitochondrial: Got2.
* L-Cysteate <=> 3-Sulfopyruvate. L-Cysteate + 2-Oxoglutarate <=> 3-Sulfopyruvate + L-Glutamate (R02433, EC 2.6.1.1). Catalysed by aspartate aminotransferase, cytoplasmic: Got1; aspartate aminotransferase, mitochondrial: Got2.
* L-Cystine => Thiocysteine. L-Cystine + H2O <=> Pyruvate + Ammonia + Thiocysteine (R02408, EC 4.4.1.1, 4.4.1.13). Catalysed by kynurenine---oxoglutarate transaminase / cysteine-S-conjugate beta-lyase / glutamine---phenylpyruvate transaminase: Kyat; cystathionine gamma-lyase: Cth.
* O-Phospho-L-serine <=> 3-Phosphonooxypyruvate. O-Phospho-L-serine + 2-Oxoglutarate <=> 3-Phosphonooxypyruvate + L-Glutamate (R04173, EC 2.6.1.52). Catalysed by phosphoserine aminotransferase: 124432877.
* 3-Phosphonooxypyruvate <=> 3-Phospho-D-glycerate. 3-Phospho-D-glycerate + NAD+ <=> 3-Phosphonooxypyruvate + NADH + H+ (R01513, EC 1.1.1.95). Catalysed by D-3-phosphoglycerate dehydrogenase / 2-oxoglutarate reductase: 124430180.
* (2R)-3-Sulfolactate <=> 3-Sulfopyruvate. (2R)-3-Sulfolactate + NAD+ <=> 3-Sulfopyruvate + NADH + H+ (R07136, EC 1.1.1.37). Catalysed by malate dehydrogenase: Mdh1 (124422091); malate dehydrogenase: 124422200, 124423204, 124423644, Mdh2 (124425093).

This pathway is Cysteine and methionine metabolism - Vespa crabro (European hornet).
KEGG pathway vcrb00270
Class: Metabolism > Amino acid metabolism

[Modules complete in this genome]
* Methionine degradation (M00035)
* Cysteine biosynthesis, homocysteine + serine => cysteine (M00338)
